Enterobactin biosynthesis in Rouxiella badensis

Class: Siderophore biosynthesis. Proteins placed by automatic annotation (unreviewed entries).

Member. Genes: BS640_07230 (A0A1X0WH44)
  apo-[peptidyl-carrier protein] + CoA = holo-[peptidyl-carrier protein] + adenosine 3',5'-bisphosphate + H(+) [RHEA:46228]
  apo-[aryl-carrier protein] + CoA = holo-[aryl-carrier protein] + adenosine 3',5'-bisphosphate + H(+) [RHEA:48404]
